Valine, leucine, and isoleucine metabolism in Negativicoccus massiliensis AT7
Subsystem of EMBL GEMs Negativicoccus massiliensis AT7, a genome-scale metabolic model of Negativicoccus massiliensis AT7. It holds 3 reactions and 1 gene.
The model file names no subsystems; reactions are grouped by the subsystem or pathway that their identifiers have in BiGG, VMH, KEGG or MetaCyc, so a group may be only a fragment of its pathway.

- 2-Oxoglutarate + L-Leucine <=> 4-Methyl-2-oxopentanoate + L-Glutamate in the cytosol. Leucine transaminase (EC 2.6.1.67), no gene assigned.
- 4-Methyl-2-oxopentanoate + L-Glutamate => 2-Oxoglutarate + L-Leucine in the cytosol. Leucine transaminase (irreversible) (EC 2.6.1.67), encoded by WP_075938556.1.
- 2-Oxoglutarate + L-Valine <=> 3-Methyl-2-oxobutanoate + L-Glutamate in the cytosol. Valine transaminase (EC 2.6.1.6), no gene assigned.